NAD(+) biosynthesis in Pontibacterium sinense

Class: Cofactor biosynthesis. Proteins placed by automatic annotation (unreviewed entries).

Sub-pathway: iminoaspartate from L-aspartate (oxidase route)
Step 1 of 1: L-aspartate oxidase (EC 1.4.3.16). Genes: nadB (IOQ59_18005, A0A8J7FGA4)
  L-aspartate + O2 = iminosuccinate + H2O2 [RHEA:25876]

Sub-pathway: quinolinate from iminoaspartate
Step 1 of 1: quinolinate synthase (EC 2.5.1.72). Genes: nadA (IOQ59_19495, A0A8J7KBT6)
  iminosuccinate + dihydroxyacetone phosphate = quinolinate + phosphate + 2 H2O + H(+) [RHEA:25888]

Sub-pathway: nicotinate D-ribonucleotide from quinolinate
Step 1 of 1: nicotinate-nucleotide diphosphorylase (carboxylating) (EC 2.4.2.19). Genes: IOQ59_04845 (A0A8J7K9C4)
  nicotinate beta-D-ribonucleotide + CO2 + diphosphate = quinolinate + 5-phospho-alpha-D-ribose 1-diphosphate + 2 H(+) [RHEA:12733]

Sub-pathway: deamido-NAD(+) from nicotinate D-ribonucleotide
Step 1 of 1: nicotinate-nucleotide adenylyltransferase (EC 2.7.7.18). Genes: nadD (IOQ59_01820, A0A8J7F9S5)
  nicotinate beta-D-ribonucleotide + ATP + H(+) = deamido-NAD(+) + diphosphate [RHEA:22860]

Sub-pathway: NAD(+) from deamido-NAD(+) (ammonia route)
Step 1 of 1: NAD(+) synthase (EC 6.3.1.5). Genes: nadE (IOQ59_17345, A0A8J7FS99)
  deamido-NAD(+) + NH4(+) + ATP = AMP + diphosphate + NAD(+) + H(+) [RHEA:21188]
